Urea cycle in Parasteatoda tepidariorum

Class: Nitrogen metabolism. Proteins placed by automatic annotation (unreviewed entries).

Sub-pathway: L-ornithine and urea from L-arginine
Step 1 of 1: arginase (EC 3.5.3.1). Genes: A0A2L2YLD4
  L-arginine + H2O = urea + L-ornithine [RHEA:20569]
